MapMan bin: Chromatin organisation > post-translational histone modification > histone deacetylation > HD1 histone deacetylase family > class-I histone deacetylase activities > HDA9-PWR deacetylation complex > component PWR
Species: Ananas comosus
Database: MapMan bin assignment (PLAZA 5.0)
Identifier: 12.3.2.1.1.1.2
Parent bin: Chromatin organisation > post-translational histone modification > histone deacetylation > HD1 histone deacetylase family > class-I histone deacetylase activities > HDA9-PWR deacetylation complex

Genes assigned to this bin (1):
- Aco001552
